Fe-Mo cofactor biosynthesis in Ferrimonas aestuarii

Class: Cofactor biosynthesis. Proteins placed by automatic annotation (unreviewed entries).

Other members. Genes: FCL42_09035 (A0A4U1BQP3)
